# Fructose Metabolism (PW439352)

Organism: Halococcus morrhuae DSM 1307
Category: Metabolic
Propagated by homology from PW000913

## Summary
Fructose metabolism begins with the transport of Beta-D-fructofuranose through a fructose PTS permease, resulting in a Beta-D-fructofuranose 1-phosphate. This compound is phosphorylated by an ATP driven 1-phosphofructokinase resulting in a fructose 1,6-biphosphate. This compound can either react with a fructose bisphosphate aldolase class 1 resulting in D-glyceraldehyde 3-phosphate and a dihydroxyacetone phosphate or through a fructose biphosphate aldolase class 2 resulting in a D-glyceraldehyde 3-phosphate. This compound can then either react in a reversible triosephosphate isomerase resulting in a dihydroxyacetone phosphate or react with a phosphate through a NAD dependent Glyceraldehyde 3-phosphate dehydrogenase resulting in a glyceric acid 1,3-biphosphate. This compound is desphosphorylated by a phosphoglycerate kinase resulting in a 3-phosphoglyceric acid.This compound in turn can either react with a 2,3-bisphosphoglycerate-independent phosphoglycerate mutase or a 2,3-bisphosphoglycerate-independent phosphoglycerate mutase resulting in a 2-phospho-D-glyceric acid. This compound interacts with an enolase resulting in a phosphoenolpyruvic acid and water. Phosphoenolpyruvic acid can react either through a AMP driven phosphoenoylpyruvate synthase or a ADP driven pyruvate kinase protein complex resulting in a pyruvic acid. Pyruvic acid reacts with CoA through a NAD driven pyruvate dehydrogenase complex resulting in a carbon dioxide and a Acetyl-CoA which gets incorporated into the TCA cycle pathway.

## Reactions among these elements
1. 3-Phosphoglyceric acid => 2-Phospho-D-glyceric acid; catalysed by 2,3-bisphosphoglycerate-independent phosphoglycerate mutase
2. 2-Phospho-D-glyceric acid => Phosphoenolpyruvic acid + Water; catalysed by enolase
3. Phosphoenolpyruvic acid + Adenosine diphosphate + Hydrogen Ion => Adenosine triphosphate + Pyruvic acid; catalysed by pyruvate kinase, Pyruvate kinase
4. NAD + Coenzyme A + Pyruvic acid => Acetyl-CoA + Carbon dioxide + NADH
5. Dihydroxyacetone phosphate <=> D-Glyceraldehyde 3-phosphate; catalysed by Triosephosphate isomerase, triosephosphate isomerase
6. D-Glyceraldehyde 3-phosphate + NAD => Glyceric acid 1,3-biphosphate + Phosphate + NADH; catalysed by Glyceraldehyde-3-phosphate dehydrogenase

## Proteins
Glyceraldehyde-3-phosphate dehydrogenase; Signal recognition particle receptor FtsY; fructose-2,6-bisphosphatase; Enolase; Pyruvate kinase; Fructose-bisphosphate aldolase; Ribosomal RNA large subunit methyltransferase E; Triosephosphate isomerase; 2,3-bisphosphoglycerate-independent phosphoglycerate mutase; Phosphoenolpyruvate synthase; ABC transporter

## Genes in the diagram
C448_12786, C448_00487

## Compounds and other labels in the diagram
2-Phospho-D-glyceric acid; 3-Phosphoglyceric acid; ABC Transporter; Acetyl-CoA; Adenosine diphosphate; Adenosine monophosphate; Adenosine triphosphate; Carbon dioxide; Cobalt; Coenzyme A; D-Glyceraldehyde 3-phosphate; Dihydroxyacetone phosphate; Fructose 1,6-bisphosphate; Glyceric acid 1,3-biphosphate; Hydrogen Ion; Magnesium; NAD; NADH; Phosphate; Phosphoenolpyruvic acid; Protein; Pyruvic acid; Rhamnose; Water; β-D-fructofuranose; β-D-fructofuranose 1-phosphate